D-alanine biosynthesis in Enterococcus asini ATCC 700915

Class: Amino-acid biosynthesis. Proteins placed by automatic annotation (unreviewed entries).

Sub-pathway: D-alanine from L-alanine
Step 1 of 1: alanine racemase (EC 5.1.1.1). Genes: UAS_01922 (R2SBU5)
  L-alanine = D-alanine [RHEA:20249]
